Pathway: Nicotinate and nicotinamide metabolism - Pseudomonas hormoni
KEGG pathway phom00760
Organism: Pseudomonas hormoni (Prokaryotes > Bacteria > other Gammaproteobacteria > Pseudomonas)
Derived from the reference map by orthology, which does not show that the pathway is active here.
Only part of this genome's gene assignments is listed here.
Class: Metabolism > Metabolism of cofactors and vitamins

NAD biosynthesis, aspartate => quinolinate => NAD (module M00115, partly present)
Step 1: L-Aspartate => Iminoaspartate. L-Aspartate + Oxygen <=> Iminoaspartate + Hydrogen peroxide (R00481, EC 1.4.3.16). Catalysed by L-aspartate oxidase: nadB (KJF94_03740).
Step 2: Iminoaspartate => Quinolinate. Quinolinate + 2 H2O + Orthophosphate <=> Iminoaspartate + Glycerone phosphate (R04292, EC 2.5.1.72). Catalysed by quinolinate synthase: nadA (KJF94_20125).
Step 3: Quinolinate => Nicotinate D-ribonucleotide. Reaction R03348.
Step 4: Nicotinate D-ribonucleotide <=> Deamino-NAD+. ATP + Nicotinate D-ribonucleotide <=> Diphosphate + Deamino-NAD+ (R03005, EC 2.7.7.18). Catalysed by nicotinate-nucleotide adenylyltransferase: nadD (KJF94_23015).
Step 5: Deamino-NAD+ => NAD+. ATP + Deamino-NAD+ + Ammonia <=> AMP + Diphosphate + NAD+ (R00189, EC 6.3.1.5). Catalysed by NAD+ synthase: nadE (KJF94_29375).

Further reactions
* Succinate semialdehyde => Succinate. Succinate semialdehyde + NAD+ + H2O <=> Succinate + NADH + H+ (R00713, EC 1.2.1.16). Catalysed by succinate-semialdehyde dehydrogenase / glutarate-semialdehyde dehydrogenase: KJF94_14525, gabD (KJF94_27425).
* Succinate semialdehyde => Succinate. Succinate semialdehyde + NADP+ + H2O <=> Succinate + NADPH + H+ (R00714, EC 1.2.1.16, 1.2.1.79). Catalysed by succinate-semialdehyde dehydrogenase / glutarate-semialdehyde dehydrogenase: KJF94_14525, gabD.
* Nicotinate D-ribonucleotide <=> Nicotinate. Nicotinate D-ribonucleotide + Diphosphate + ADP + Orthophosphate <=> Nicotinate + 5-Phospho-alpha-D-ribose 1-diphosphate + ATP + H2O + H+ (R01724, EC 6.3.4.21). Catalysed by nicotinate phosphoribosyltransferase: pncB (KJF94_29380).
* Nicotinate D-ribonucleotide => Nicotinate D-ribonucleoside. Nicotinate D-ribonucleotide + H2O <=> Nicotinate D-ribonucleoside + Orthophosphate (R03346, EC 3.1.3.5). Catalysed by 5'-nucleotidase: KJF94_16205; 5'/3'-nucleotidase: surE (KJF94_02700).
* Deamino-NAD+ => Nicotinate D-ribonucleotide. Deamino-NAD+ + H2O <=> AMP + Nicotinate D-ribonucleotide (R03004, EC 3.6.1.22, 3.6.1.9). Catalysed by NAD+ diphosphatase: nudC (KJF94_11855); nucleoside triphosphate diphosphatase: mazG (KJF94_19180).
* NAD+ => Nicotinamide D-ribonucleotide. NAD+ + H2O <=> AMP + Nicotinamide D-ribonucleotide (R00103, EC 3.6.1.22, 3.6.1.9). Catalysed by NAD+ diphosphatase: nudC; nucleoside triphosphate diphosphatase: mazG.
* Nicotinamide D-ribonucleotide <=> NAD+. ATP + Nicotinamide D-ribonucleotide <=> Diphosphate + NAD+ (R00137, EC 2.7.7.18). Catalysed by nicotinate-nucleotide adenylyltransferase: nadD.
* NAD+ <=> NADP+. NADPH + NAD+ <=> NADP+ + NADH (R00112, EC 1.6.1.1). Catalysed by NAD(P) transhydrogenase: sthA (KJF94_06360).
* Nicotinamide D-ribonucleotide => Nicotinamide-beta-riboside. Nicotinamide D-ribonucleotide + H2O <=> Nicotinamide-beta-riboside + Orthophosphate (R02323, EC 3.1.3.5). Catalysed by 5'-nucleotidase: KJF94_16205; 5'/3'-nucleotidase: surE.
